Threonine biosynthesis in Glaesserella parasuis SH0165

Genome GCF_000021885.1 (Gammaproteobacteria); 2 of 3 orthologous groups present.

- ThrB, Homoserine kinase (COG0083; EC 2.7.1.39): HAPS_RS06185 (WP_005711026.1, 315 aa)
  L-homoserine + ATP = O-phospho-L-homoserine + ADP + H(+)
- ThrC, Threonine synthase (COG0498; EC 4.2.3.1): HAPS_RS10100 (WP_005711444.1, 424 aa)
  O-phospho-L-homoserine + H2O = L-threonine + phosphate
Not found in this genome: SrkA (COG2334)
